Organism: Schrenkiella parvula
Source: MapMan bin assignment (PLAZA 5.0)

Genes assigned to this bin (4):
Sp2g23040, Sp4g28270, Sp5g12810, Sp7g00090

MapMan bin: Cytoskeleton organisation > microfilament network > actin polymerisation > SCAR/WAVE ARP2/3-activating complex > component ABIL
Identifier: 20.2.2.2.5
Parent bin: Cytoskeleton organisation > microfilament network > actin polymerisation > SCAR/WAVE ARP2/3-activating complex
